Exchange and demand reactions in unclassified Eggerthellaceae (metagenomic species pangenome msp_1557)
Subsystem of Gut microbiome atlas model msp_1557, a genome-scale metabolic model of unclassified Eggerthellaceae (metagenomic species pangenome msp_1557). It holds 95 reactions.

Boundary reactions, boundary, both ways: Cl-; Cu2+; Mg; Ca2+; H2O; H2; Fe2+; fe3; L-Alanine; L-Arginine; L-Asparagine; L-Aspartate; L-Cysteine; L-Glutamate; L-Glutamine; L-Histidine; L-Isoleucine; L-Leucine; L-Lysine; L-Methionine; L-Phenylalanine; L-Threonine; L-Tryptophan; L-Tyrosine; L-Valine; Glycine; L-Proline; Mn2+; Co2+; Folate; H+; Zn2+; L-Serine.

Boundary reactions, boundary, closed by default: Sulfate; NH3; Nitrite; O2; H2S; BIOT; Cytosine; D-Alanine; Deoxyguanosine; Deoxyuridine; Glycerol; GSH; Guanine; Homocysteine; Ornithine; PPi; XAN; 5'-Deoxyadenosine; Calomide; Citrate; Cys-Gly; Glycolaldehyde; PM; Putrescine; Spermidine; Thiamin; Adenine; D-Glutamate; Nitrate; N-Acetyl-D-mannosamine; Siroheme; Menaquinone 7; 2-Demethylmenaquinone 8; Menaquinone 8; Ubiquinone-8; ABEE; Neu5Ac; Nicotinamide ribonucleotide; 1,2-Diacyl-sn-glycerol dioctadecanoyl; H2O2; Sulfite.

Boundary reactions, boundary, leaves the system: Biomass; D-Lactate; Formate; Propionate; CO2; Acetate; Succinate; Acetoacetate; Fumarate; Isovaleric acid.

Boundary reactions, boundary, enters the system: Phosphate; AMP; Deoxyadenosine; D-Ribose; Heme; HYXN; Niacin; Pyridoxal; Riboflavin; Uracil; PAN.